# Protein export - Burkholderia metallica
KEGG pathway bmec03060
Organism: Burkholderia metallica (Prokaryotes > Bacteria > Betaproteobacteria > Burkholderia)
Projected from a reference pathway through KEGG orthologs, so not all of it need apply to this organism.
Class: Genetic Information Processing > Folding, sorting and degradation

The protein export is the active transport of proteins from the cytoplasm to the exterior of the cell, or to the periplasmic compartment in Gram-negative bacteria. The sec dependent pathway is the general protein export system that transports newly synthesized proteins into or across the cell membrane. The translocation channel is formed from a conserved trimeric membrane protein complex, called the Sec61/SecY complex. The twin-arginine translocation (Tat) pathway is another protein transport system that transports folded proteins in bacteria, archaea, and chloroplasts. Many Tat systems comprise three functionally different membrane proteins, TatA, TatB, and TatC, but TatA and TatE seem to have overlapping functions, with TatA having by far the more important role.

Genes:
  secY (WJ16_01470): preprotein translocase subunit SecY [K03076]
  WJ16_01300: preprotein translocase subunit SecE [K03073]
  WJ16_11705: preprotein translocase subunit SecG [K03075]
  WJ16_03210: preprotein translocase subunit SecD [K03072]
  WJ16_03205: preprotein translocase subunit SecF [K03074]
  WJ16_03215: preprotein translocase subunit YajC [K03210]
  WJ16_16055: insertase [K03217]
  secA (WJ16_02465): preprotein translocase subunit SecA [K03070; EC 7.4.2.8]
  WJ16_14535: preprotein translocase subunit SecB [K03071]
  WJ16_02575: signal recognition particle [K03106; EC 3.6.5.4]
  WJ16_14315: signal recognition particle-docking protein FtsY [K03110]
  tatA (WJ16_01815): preprotein translocase subunit SecA [K03116]
  tatB (WJ16_01820): preprotein translocase [K03117]
  WJ16_01825: twin-arginine protein translocation system subunit TatC [K03118]
  WJ16_05315: S26 family signal peptidase [K03100; EC 3.4.21.89]
  WJ16_12915: signal peptidase II [K03101; EC 3.4.23.36]
